Glyoxylate cycle in Maribrevibacterium harenarium

Class: Carbohydrate metabolism. Proteins placed by automatic annotation (unreviewed entries).

Sub-pathway: (S)-malate from isocitrate
Step 2 of 2: malate synthase (EC 2.3.3.9). Genes: glcB (FJM67_14135, A0A501WHC5)
  glyoxylate + acetyl-CoA + H2O = (S)-malate + CoA + H(+) [RHEA:18181]
